Protein modification > cysteine disulfide formation > endoplasmic reticulum > protein disulfide isomerase (PDI-L)
Salvia bowleyana, MapMan bin assignment (PLAZA 5.0)

Identifier: 18.12.1.4
Parent bin: Protein modification > cysteine disulfide formation > endoplasmic reticulum

Genes assigned to this bin (2):
- SalBow7G0535
- SalBow3G1645
